L-cysteine biosynthesis in Sphingobacterium corticibacterium

Class: Amino-acid biosynthesis. Proteins placed by automatic annotation (unreviewed entries).

Sub-pathway: L-cysteine from L-serine
Step 2 of 2: cysteine synthase (EC 2.5.1.47). Genes: cysM (EWE74_20475, A0A4V2DBF1)
  O-acetyl-L-serine + hydrogen sulfide = L-cysteine + acetate [RHEA:14829]

Not placed at a step:
Other members. Genes: EWE74_17020 (A0A4Q6XEP4)
